Protein homeostasis > protein quality control > Hsp90 chaperone system
Prasinoderma coloniale, MapMan bin assignment (PLAZA 5.0)

Identifier: 19.1.6
Parent bin: Protein homeostasis > protein quality control
Child terms with annotated genes: Protein homeostasis > protein quality control > Hsp90 chaperone system > chaperone (Hsp90) (3); Protein homeostasis > protein quality control > Hsp90 chaperone system > Hsp90-co-chaperone (P23) (1); Protein homeostasis > protein quality control > Hsp90 chaperone system > Hsp90-co-chaperone (SGT1) (1)

Protein homeostasis > protein quality control > Hsp90 chaperone system > chaperone (Hsp90) (3):
PRCOL_00002740 PRCOL_00003444 PRCOL_00005496

Protein homeostasis > protein quality control > Hsp90 chaperone system > Hsp90-co-chaperone (P23) (1):
PRCOL_00006568

Protein homeostasis > protein quality control > Hsp90 chaperone system > Hsp90-co-chaperone (SGT1) (1):
- PRCOL_00005083
